# Carbapenem biosynthesis - Nitrosospira multiformis
KEGG pathway nmu00332
Organism: Nitrosospira multiformis (Prokaryotes > Bacteria > Betaproteobacteria > Nitrosospira)
Derived from the reference map by orthology, which does not show that the pathway is active here.
Class: Metabolism > Biosynthesis of other secondary metabolites

## Reactions
* L-Glutamate => L-Glutamyl 5-phosphate. ATP + L-Glutamate <=> ADP + L-Glutamyl 5-phosphate (R00239, EC 2.7.2.11). Catalysed by glutamate 5-kinase: Nmul_A1843.
* L-Glutamyl 5-phosphate => L-Glutamate 5-semialdehyde. L-Glutamate 5-semialdehyde + Orthophosphate + NADP+ <=> L-Glutamyl 5-phosphate + NADPH + H+ (R03313, EC 1.2.1.41). Catalysed by glutamate-5-semialdehyde dehydrogenase: Nmul_A0514.
